AMP biosynthesis via salvage pathway in Fusarium globosum

Class: Purine metabolism. Proteins placed by automatic annotation (unreviewed entries).

Sub-pathway: AMP from adenine
Step 1 of 1: adenine phosphoribosyltransferase (EC 2.4.2.7). Genes: FGLOB1_7776 (A0A8H5Y4J2)
  AMP + diphosphate = 5-phospho-alpha-D-ribose 1-diphosphate + adenine [RHEA:16609]

Sub-pathway: AMP from adenosine
Step 1 of 1: adenosine kinase (EC 2.7.1.20). Genes: FGLOB1_708 (A0A8H5YX10)
  adenosine + ATP = AMP + ADP + H(+) [RHEA:20824]
